Proteasome assembly

Organism: Sus scrofa
Source: Reactome R-SSC-9907900; GO: proteasome assembly (GO:0043248)

Inferred computationally, by protein orthology, from the curated human pathway; names of forms and residue numbers follow that pathway's proteins.

Parent pathway: Post-translational protein modification

References, PMID: 28689658, 38600324, 23495936, 37759726, 33531497, 37236357, 24286712, 18186020

Steps, following the curated links (steps without a link are placed after those that make their inputs):

Step 1: Formation of the complex of PSMD7, PSMD12, PSMD13, and PSMD14
Reaction: PSMD12 + PSMD7 + PSMD14 + PSMD13 -> PSMD7:PSMD12:PSMD13:PSMD14
Compartment: cytosol
Where:
  PSMD7:PSMD12:PSMD13:PSMD14 = complex of PSMD12, PSMD7, PSMD14, PSMD13
References, PMID: 23495936, 31159305
Next: step 2

Step 2: PSMD11 binds PSMD7:PSMD12:PSMD13:PSMD14
Reaction: PSMD11 + PSMD7:PSMD12:PSMD13:PSMD14 -> 19S RP Lid Module 1
Compartment: cytosol
Where:
  19S RP Lid Module 1 = complex of PSMD11, PSMD7:PSMD12:PSMD13:PSMD14
References, PMID: 23495936, 31159305

Step 3: Formation of the 19S regulatory particle lid
Reaction: PSMD8 + 19S RP lid particle 2 -> 19S RP lid
Compartment: cytosol
Where:
  19S RP lid particle 2 = complex of 19S RP lid particle 3, 19S RP Lid Module 1
  19S RP lid particle 3 = complex of PSMD6, PSMD3, Ghost homologue of SEM1
  19S RP lid = complex of PSMD8, 19S RP lid particle 2
References, PMID: 23495936, 31159305
Next: step 4

Step 4: Formation of the 19S regulatory particle precursor
Reaction: 19S RP base precursor + PSMD4 + 19S RP lid -> 19S RP precursor
Compartment: cytosol
Where:
  19S RP base precursor = complex of ADRM1, PSMD5:PSMC2:PSMC1:PSMD2, PSMD1, PSMC3:PSMC6, PSMD10:PSMC4:PSMC5:PAAF1
  PSMD5:PSMC2:PSMC1:PSMD2 = complex of PSMD2, PSMD5, PSMC2:PSMC1
  PSMC2:PSMC1 = complex of PSMC2, PSMC1
  PSMC3:PSMC6 = complex of PSMC3, PSMC6
  PSMD10:PSMC4:PSMC5:PAAF1 = complex of PSMC4:PSMC5, Ghost homologue of PAAF1, PSMD10
  PSMC4:PSMC5 = complex of Ghost homologue of PSMC5, PSMC4
  19S RP precursor = complex of 19S RP base precursor, PSMD4, 19S RP lid
References, PMID: 23495936, 19781552, 19490896

Step 5: PSMC3 binds PSMC6
Reaction: PSMC3 + PSMC6 -> PSMC3:PSMC6
Compartment: cytosol
References, PMID: 28689658, 23495936, 19490896
Next: step 6

Step 6: PSMD9 binds PSMC3:PSMC6
Reaction: PSMD9 + PSMC3:PSMC6 -> PSMC3:PSMC6:PSMD9
Compartment: cytosol
Where:
  PSMC3:PSMC6:PSMD9 = complex of PSMD9, PSMC3:PSMC6
References, PMID: 23495936, 19490896

Step 7: PSMC2 binds PSMC1
Reaction: PSMC2 + PSMC1 -> PSMC2:PSMC1
Compartment: cytosol
References, PMID: 23495936, 19490896
Next: step 8

Step 8: PSMD5 and PSMD2 bind PSMC2:PSMC1
Reaction: PSMD2 + PSMD5 + PSMC2:PSMC1 -> PSMD5:PSMC2:PSMC1:PSMD2
Compartment: cytosol
References, PMID: 28689658, 23495936, 19490896

Step 9: PSMG3 binds PSMG4
Reaction: PSMG3 + PSMG4 -> PSMG3:PSMG4
Compartment: cytosol
Where:
  PSMG3:PSMG4 = complex of PSMG3, PSMG4
References, PMID: 23495936, 31067643, 28263418, 18278057

Step 10: Formation of the PA28-alpha-beta regulatory particle
Reaction: 3 PSME2 + 4 PSME1 -> PA28-alpha-beta heteroheptamer
Compartment: cytosol
Where:
  PA28-alpha-beta heteroheptamer = complex of 3 PSME2, 4 PSME1
References, PMID: 28867616, 33531497

Step 11: Formation of the PA28gamma homoheptamer
Reaction: 7 PSME3 -> PA28gamma homoheptamer
Compartment: cytosol
Where:
  PA28gamma homoheptamer = complex of 7 PSME3
References, PMID: 35858375

Step 12: PSMG1 binds PSMG2
Reaction: PSMG2 + PSMG1 -> PSMG1:PSMG2
Compartment: cytosol
Where:
  PSMG1:PSMG2 = complex of PSMG2, PSMG1
References, PMID: 17189198, 23495936, 16251969

Genes (27): ADRM1, PSMC1, PSMC2, PSMC3, PSMC4, PSMC6, PSMD1, PSMD10, PSMD11, PSMD12, PSMD13, PSMD14, PSMD2, PSMD3, PSMD4, PSMD5, PSMD6, PSMD7, PSMD8, PSMD9, PSME1, PSME2, PSME3, PSMG1, PSMG2, PSMG3, PSMG4